Photosynthesis > calvin cycle > ribulose-1,5-bisphosphat carboxylase/oxygenase (RuBisCo) activity > RuBisCo heterodimer > small subunit
Miscanthus sinensis, MapMan bin assignment (PLAZA 5.0)

Identifier: 1.2.1.1.2
Parent bin: Photosynthesis > calvin cycle > ribulose-1,5-bisphosphat carboxylase/oxygenase (RuBisCo) activity > RuBisCo heterodimer

Genes assigned to this bin (5):
- Misin15G015000
- Misin07G041500
- Misin09G040400
- Misin10G028000
- Misin08G042000
